Organism: Fragaria vesca
Source: MapMan bin assignment (PLAZA 5.0)

Genes assigned to this bin (1):
- FvH4_2g03990

MapMan bin: Protein modification > cysteine disulfide formation > mitochondrion > sulfhydryl oxidase (ERV1)
Identifier: 18.12.3.1
Parent bin: Protein modification > cysteine disulfide formation > mitochondrion
